External stimuli response > salinity > gibberellin-abscisic acid signalling pathways crosstalk > ubiquitin protein ligase (XERICO)
Lupinus albus, MapMan bin assignment (PLAZA 5.0)

Identifier: 26.6.2.2
Parent bin: External stimuli response > salinity > gibberellin-abscisic acid signalling pathways crosstalk

Genes assigned to this bin (4):
Lalb_Chr04g0252441, Lalb_Chr10g0094491, Lalb_Chr10g0103151, Lalb_Chr17g0344891
